Pathway: Biotin metabolism - Corynebacterium kalinowskii
KEGG pathway ckw00780
Organism: Corynebacterium kalinowskii (Prokaryotes > Bacteria > Actinomycetota > Corynebacterium)
Genes are placed on KEGG's reference pathway by orthology. The organism may not use every step.
Class: Metabolism > Metabolism of cofactors and vitamins

Biotin biosynthesis, pimeloyl-ACP/CoA => biotin (module M00123, complete in this genome)
1) Pimeloyl-[acyl-carrier protein] => 8-Amino-7-oxononanoate. Pimeloyl-[acyl-carrier protein] + L-Alanine <=> 8-Amino-7-oxononanoate + Acyl-carrier protein + CO2 (R10124, EC 2.3.1.47). Catalysed by 8-amino-7-oxononanoate synthase: bioF (CKALI_03415).
2) New starting compound: Pimeloyl-CoA => 8-Amino-7-oxononanoate. Pimeloyl-CoA + L-Alanine <=> 8-Amino-7-oxononanoate + CoA + CO2 (R03210, EC 2.3.1.47). Catalysed by 8-amino-7-oxononanoate synthase: bioF.
3) 8-Amino-7-oxononanoate => 7,8-Diaminononanoate. S-Adenosyl-L-methionine + 8-Amino-7-oxononanoate <=> S-Adenosyl-4-methylthio-2-oxobutanoate + 7,8-Diaminononanoate (R03231, EC 2.6.1.62). Catalysed by adenosylmethionine---8-amino-7-oxononanoate aminotransferase: bioA (CKALI_05315).
4) 7,8-Diaminononanoate => Dethiobiotin. ATP + 7,8-Diaminononanoate + CO2 <=> ADP + Orthophosphate + Dethiobiotin (R03182, EC 6.3.3.3). Catalysed by dethiobiotin synthetase: bioD (CKALI_05320).
5) Dethiobiotin => Biotin. Dethiobiotin + Sulfur donor + 2 S-Adenosyl-L-methionine + 2 e- + 2 H+ <=> Biotin + 2 L-Methionine + 2 5'-Deoxyadenosine (R01078, EC 2.8.1.6). Catalysed by biotin synthase: bioB (CKALI_07425).

Further reactions
- 3-Ketoglutaryl-[acp] methyl ester => 3-Hydroxyglutaryl-[acp] methyl ester. 3-Ketoglutaryl-[acp] methyl ester + NADPH + H+ <=> 3-Hydroxyglutaryl-[acp] methyl ester + NADP+ (R10116, EC 1.1.1.100). Catalysed by 3-oxoacyl-[acyl-carrier protein] reductase: fabG3 (CKALI_07200).
- 3-Ketopimeloyl-[acp] methyl ester => 3-Hydroxypimeloyl-[acp] methyl ester. 3-Ketopimeloyl-[acp] methyl ester + NADPH + H+ <=> 3-Hydroxypimeloyl-[acp] methyl ester + NADP+ (R10120, EC 1.1.1.100). Catalysed by 3-oxoacyl-[acyl-carrier protein] reductase: fabG3.
- Pimelate => Pimeloyl-CoA. ATP + Pimelate + CoA <=> AMP + Diphosphate + Pimeloyl-CoA (R03209, EC 6.2.1.14). Catalysed by 6-carboxyhexanoate--CoA ligase: bioW (CKALI_03420).
- 8-Amino-7-(carboxyamino)nonanoate => Dethiobiotin. 8-Amino-7-(carboxyamino)nonanoate + ATP <=> Dethiobiotin + ADP + Orthophosphate (R12934, EC 6.3.3.3). Catalysed by dethiobiotin synthetase: bioD.
- Biotin => Biotinyl-5'-AMP. ATP + Biotin <=> Diphosphate + Biotinyl-5'-AMP (R01074, EC 6.3.4.15). Catalysed by BirA family transcriptional regulator, biotin operon repressor / biotin---[acetyl-CoA-carboxylase] ligase: birA2 (CKALI_09370).
- Biotinyl-5'-AMP => Holo-[carboxylase]. Biotinyl-5'-AMP + Apo-[carboxylase] <=> AMP + Holo-[carboxylase] (R05145, EC 6.3.4.15). Catalysed by BirA family transcriptional regulator, biotin operon repressor / biotin---[acetyl-CoA-carboxylase] ligase: birA2.

Modules complete in this genome
- Biotin biosynthesis, pimeloyl-ACP/CoA => biotin (M00123)
- Biotin biosynthesis, BioW pathway, pimelate => pimeloyl-CoA => biotin (M00577)
